Organism: Lotus japonicus
Source: MapMan bin assignment (MapMan store resource 543)

Genes assigned to this bin (3):
- lotjagi6g1v0226600
- lotjagi1g1v0370700
- lotjagi4g1v0327200

MapMan bin: Photosynthesis > photophosphorylation > photosystem II > PS-II complex > component PsbX
Identifier: 1.1.1.2.12
Parent bin: Photosynthesis > photophosphorylation > photosystem II > PS-II complex
